L-valine degradation in Streptomyces fagopyri

Class: Amino-acid degradation. Proteins placed by automatic annotation (unreviewed entries).

Member: valine dehydrogenase (NAD(+)) (EC 1.4.1.23). Genes: GFH48_21570 (A0A5Q0LEW9)
  L-valine + NAD(+) + H2O = 3-methyl-2-oxobutanoate + NH4(+) + NADH + H(+) [RHEA:30763]
